Chromatin organisation > chromatin structure > DNA wrapping > histone (H3)
Tripterygium wilfordii, MapMan bin assignment (PLAZA 5.0)

Identifier: 12.1.1.3
Parent bin: Chromatin organisation > chromatin structure > DNA wrapping

Genes assigned to this bin (11):
TWI09G0333 TWI12G0305 TWI34G0934 TWI38G1690 TWI53G1183 TWI53G1434 TWI56G0750 TWI63G0074 TWI74G0019 TWI77G0631 TWI77G0845
